A KEGG organism pathway
Organism: Apium graveolens (celery) (Eukaryotes > Plants > Eudicots > Parsley family)
The steps and any description are KEGG's general ones. This genome's genes are matched to them by orthology.
Only part of this genome's gene assignments is listed here.

[Reaction sequence 1 (genes listed for only part of it)]
1) Crocetin => beta-D-Glucosyl crocetin. UDP-glucose + Crocetin <=> UDP + beta-D-Glucosyl crocetin (R09757, EC 2.4.1.271). Catalysed by crocetin glucosyltransferase: 141697470.
2) beta-D-Glucosyl crocetin => beta-D-Gentiobiosyl crocetin. Reaction R10988.
3) beta-D-Gentiobiosyl crocetin => trans-Crocetin (beta-D-glucosyl) (beta-D-gentibiosyl) ester. UDP-glucose + beta-D-Gentiobiosyl crocetin <=> UDP + trans-Crocetin (beta-D-glucosyl) (beta-D-gentibiosyl) ester (R09759, EC 2.4.1.271). Catalysed by crocetin glucosyltransferase: 141697470.
4) From the product of step 1: beta-D-Glucosyl crocetin => Bis(beta-D-glucosyl) crocetin. UDP-glucose + beta-D-Glucosyl crocetin <=> UDP + Bis(beta-D-glucosyl) crocetin (R09758, EC 2.4.1.271). Catalysed by crocetin glucosyltransferase: 141697470.
5) Bis(beta-D-glucosyl) crocetin => trans-Crocetin (beta-D-glucosyl) (beta-D-gentibiosyl) ester. Reaction R10989.
6) trans-Crocetin (beta-D-glucosyl) (beta-D-gentibiosyl) ester => Crocin. Reaction R10990.

[Further reactions]
cis-beta-D-Glucosyl-2-hydroxycinnamate => cis-2-Hydroxycinnamate. cis-beta-D-Glucosyl-2-hydroxycinnamate + H2O <=> cis-2-Hydroxycinnamate + D-Glucose (R04998, EC 3.2.1.21). Catalysed by beta-glucosidase: 141659405, 141659478, 141673493, 141708625; beta-glucosidase: 141700086.
Scopoletin => Fraxetin. Scopoletin + NADPH + Oxygen + H+ <=> Fraxetin + NADP+ + H2O (R12878, EC 1.14.14.-). Catalysed by cytochrome P450 family 71 subfamily AZ: 141696930, 141708351.
Bergaptol => Bergapten. S-Adenosyl-L-methionine + Bergaptol <=> S-Adenosyl-L-homocysteine + Bergapten (R02882, EC 2.1.1.69). Catalysed by 5-hydroxyfuranocoumarin 5-O-methyltransferase: 141707223.
5-Hydroxyxanthotoxin => Isopimpinellin. S-Adenosyl-L-methionine + 5-Hydroxyxanthotoxin <=> S-Adenosyl-L-homocysteine + Isopimpinellin (R08538, EC 2.1.1.69). Catalysed by 5-hydroxyfuranocoumarin 5-O-methyltransferase: 141707223.
Psoralen => Xanthotoxol. Psoralen + NADPH + Oxygen + H+ <=> Xanthotoxol + NADP+ + H2O (R08999, EC 1.14.14.-). Catalysed by cytochrome P450 family 71 subfamily AZ: 141696930, 141708351.
Xanthotoxin => 5-Hydroxyxanthotoxin. Xanthotoxin + NADPH + Oxygen + H+ <=> 5-Hydroxyxanthotoxin + NADP+ + H2O (R12877, EC 1.14.14.-). Catalysed by cytochrome P450 family 71 subfamily AZ: 141696930, 141708351.
Esculetin => 6,7,8-Trihydroxycoumarin. Esculetin + NADPH + Oxygen + H+ <=> 6,7,8-Trihydroxycoumarin + NADP+ + H2O (R12879, EC 1.14.14.-). Catalysed by cytochrome P450 family 71 subfamily AZ: 141696930, 141708351.

The pathway described above: Biosynthesis of various plant secondary metabolites - Apium graveolens (celery)
KEGG pathway agrv00999
Class: Metabolism > Biosynthesis of other secondary metabolites
